Guanine degradation in Solidesulfovibrio aerotolerans

Class: Purine metabolism. Proteins placed by automatic annotation (unreviewed entries).

Sub-pathway: xanthine from guanine
Step 1 of 1: guanine deaminase (EC 3.5.4.3). Genes: guaD (GTA51_20160, A0A7C9INI1)
  guanine + H2O + H(+) = xanthine + NH4(+) [RHEA:14665]
